A KEGG organism pathway
Organism: Flavobacterium album (Prokaryotes > Bacteria > Bacteroidota > Flavobacterium)
Genes are placed on KEGG's reference pathway by orthology. The organism may not use every step.

Reaction sequence 1:
1. Acetyl-[acyl-carrier protein] + Malonyl-[acyl-carrier protein] => Acetoacetyl-[acp]. Acetyl-[acyl-carrier protein] + Malonyl-[acyl-carrier protein] <=> Acetoacetyl-[acp] + CO2 + Acyl-carrier protein (R04355, EC 2.3.1.179, 2.3.1.41). Catalysed by 3-oxoacyl-[acyl-carrier-protein] synthase I: HYN59_13315; 3-oxoacyl-[acyl-carrier-protein] synthase II: fabF (HYN59_02725), fabF (HYN59_03725).
2. Acetoacetyl-[acp] <=> (3R)-3-Hydroxybutanoyl-[acyl-carrier protein]. (3R)-3-Hydroxybutanoyl-[acyl-carrier protein] + NADP+ <=> Acetoacetyl-[acp] + NADPH + H+ (R04533, EC 1.1.1.100). Catalysed by 3-oxoacyl-[acyl-carrier protein] reductase: fabG (HYN59_11590), HYN59_17365.
3. (3R)-3-Hydroxybutanoyl-[acyl-carrier protein] <=> But-2-enoyl-[acyl-carrier protein]. (3R)-3-Hydroxybutanoyl-[acyl-carrier protein] <=> But-2-enoyl-[acyl-carrier protein] + H2O (R04428, EC 4.2.1.59). Catalysed by 3-hydroxyacyl-[acyl-carrier-protein] dehydratase: HYN59_13320; UDP-3-O-[3-hydroxymyristoyl] N-acetylglucosamine deacetylase / 3-hydroxyacyl-[acyl-carrier-protein] dehydratase: HYN59_12315.
4. But-2-enoyl-[acyl-carrier protein] <=> Butyryl-[acp]. Butyryl-[acp] + NAD+ <=> But-2-enoyl-[acyl-carrier protein] + NADH + H+ (R04429, EC 1.3.1.9). Catalysed by enoyl-[acyl-carrier protein] reductase / trans-2-enoyl-CoA reductase (NAD+): HYN59_11170; enoyl-[acyl-carrier protein] reductase II: HYN59_14135.
5. Butyryl-[acp] + Malonyl-[acyl-carrier protein] => 3-Oxohexanoyl-[acp]. Butyryl-[acp] + Malonyl-[acyl-carrier protein] <=> 3-Oxohexanoyl-[acp] + CO2 + Acyl-carrier protein (R04952, EC 2.3.1.179, 2.3.1.41). Catalysed by 3-oxoacyl-[acyl-carrier-protein] synthase I: HYN59_13315; 3-oxoacyl-[acyl-carrier-protein] synthase II: fabF.
6. 3-Oxohexanoyl-[acp] <=> (3R)-3-Hydroxyhexanoyl-[acyl-carrier protein]. (3R)-3-Hydroxyhexanoyl-[acyl-carrier protein] + NADP+ <=> 3-Oxohexanoyl-[acp] + NADPH + H+ (R04953, EC 1.1.1.100). Catalysed by 3-oxoacyl-[acyl-carrier protein] reductase: fabG, HYN59_17365.
7. (3R)-3-Hydroxyhexanoyl-[acyl-carrier protein] <=> trans-Hex-2-enoyl-[acp]. (3R)-3-Hydroxyhexanoyl-[acyl-carrier protein] <=> trans-Hex-2-enoyl-[acp] + H2O (R04954, EC 4.2.1.59). Catalysed by 3-hydroxyacyl-[acyl-carrier-protein] dehydratase: HYN59_13320; UDP-3-O-[3-hydroxymyristoyl] N-acetylglucosamine deacetylase / 3-hydroxyacyl-[acyl-carrier-protein] dehydratase: HYN59_12315.
8. trans-Hex-2-enoyl-[acp] <=> Hexanoyl-[acp]. Hexanoyl-[acp] + NAD+ <=> trans-Hex-2-enoyl-[acp] + NADH + H+ (R04955, EC 1.3.1.9). Catalysed by enoyl-[acyl-carrier protein] reductase / trans-2-enoyl-CoA reductase (NAD+): HYN59_11170; enoyl-[acyl-carrier protein] reductase II: HYN59_14135.
9. Hexanoyl-[acp] + Malonyl-[acyl-carrier protein] => 3-Oxooctanoyl-[acp]. Hexanoyl-[acp] + Malonyl-[acyl-carrier protein] <=> 3-Oxooctanoyl-[acp] + CO2 + Acyl-carrier protein (R04957, EC 2.3.1.179, 2.3.1.41). Catalysed by 3-oxoacyl-[acyl-carrier-protein] synthase I: HYN59_13315; 3-oxoacyl-[acyl-carrier-protein] synthase II: fabF.
10. 3-Oxooctanoyl-[acp] <=> (3R)-3-Hydroxyoctanoyl-[acyl-carrier protein]. (3R)-3-Hydroxyoctanoyl-[acyl-carrier protein] + NADP+ <=> 3-Oxooctanoyl-[acp] + NADPH + H+ (R04536, EC 1.1.1.100). Catalysed by 3-oxoacyl-[acyl-carrier protein] reductase: fabG, HYN59_17365.
11. (3R)-3-Hydroxyoctanoyl-[acyl-carrier protein] <=> trans-Oct-2-enoyl-[acp]. (3R)-3-Hydroxyoctanoyl-[acyl-carrier protein] <=> trans-Oct-2-enoyl-[acp] + H2O (R04537, EC 4.2.1.59). Catalysed by 3-hydroxyacyl-[acyl-carrier-protein] dehydratase: HYN59_13320; UDP-3-O-[3-hydroxymyristoyl] N-acetylglucosamine deacetylase / 3-hydroxyacyl-[acyl-carrier-protein] dehydratase: HYN59_12315.
12. trans-Oct-2-enoyl-[acp] <=> Octanoyl-[acp]. Octanoyl-[acp] + NAD+ <=> trans-Oct-2-enoyl-[acp] + NADH + H+ (R04958, EC 1.3.1.9). Catalysed by enoyl-[acyl-carrier protein] reductase / trans-2-enoyl-CoA reductase (NAD+): HYN59_11170; enoyl-[acyl-carrier protein] reductase II: HYN59_14135.
13. Octanoyl-[acp] + Malonyl-[acyl-carrier protein] => 3-Oxodecanoyl-[acp]. Octanoyl-[acp] + Malonyl-[acyl-carrier protein] <=> 3-Oxodecanoyl-[acp] + CO2 + Acyl-carrier protein (R04960, EC 2.3.1.179, 2.3.1.41). Catalysed by 3-oxoacyl-[acyl-carrier-protein] synthase I: HYN59_13315; 3-oxoacyl-[acyl-carrier-protein] synthase II: fabF.
14. 3-Oxodecanoyl-[acp] <=> (3R)-3-Hydroxydecanoyl-[acyl-carrier protein]. (3R)-3-Hydroxydecanoyl-[acyl-carrier protein] + NADP+ <=> 3-Oxodecanoyl-[acp] + NADPH (R04534, EC 1.1.1.100). Catalysed by 3-oxoacyl-[acyl-carrier protein] reductase: fabG, HYN59_17365.
15. (3R)-3-Hydroxydecanoyl-[acyl-carrier protein] <=> trans-Dec-2-enoyl-[acp]. (3R)-3-Hydroxydecanoyl-[acyl-carrier protein] <=> trans-Dec-2-enoyl-[acp] + H2O (R04535, EC 4.2.1.59). Catalysed by 3-hydroxyacyl-[acyl-carrier-protein] dehydratase: HYN59_13320; UDP-3-O-[3-hydroxymyristoyl] N-acetylglucosamine deacetylase / 3-hydroxyacyl-[acyl-carrier-protein] dehydratase: HYN59_12315.
16. trans-Dec-2-enoyl-[acp] <=> Decanoyl-[acp]. Decanoyl-[acp] + NAD+ <=> trans-Dec-2-enoyl-[acp] + NADH + H+ (R04961, EC 1.3.1.9). Catalysed by enoyl-[acyl-carrier protein] reductase / trans-2-enoyl-CoA reductase (NAD+): HYN59_11170; enoyl-[acyl-carrier protein] reductase II: HYN59_14135.
17. Decanoyl-[acp] + Malonyl-[acyl-carrier protein] => 3-Oxododecanoyl-[acp]. Decanoyl-[acp] + Malonyl-[acyl-carrier protein] <=> 3-Oxododecanoyl-[acp] + CO2 + Acyl-carrier protein (R04963, EC 2.3.1.179, 2.3.1.41). Catalysed by 3-oxoacyl-[acyl-carrier-protein] synthase I: HYN59_13315; 3-oxoacyl-[acyl-carrier-protein] synthase II: fabF.
18. 3-Oxododecanoyl-[acp] <=> (3R)-3-Hydroxydodecanoyl-[acyl-carrier protein]. (3R)-3-Hydroxydodecanoyl-[acyl-carrier protein] + NADP+ <=> 3-Oxododecanoyl-[acp] + NADPH + H+ (R04964, EC 1.1.1.100). Catalysed by 3-oxoacyl-[acyl-carrier protein] reductase: fabG, HYN59_17365.
19. (3R)-3-Hydroxydodecanoyl-[acyl-carrier protein] <=> trans-Dodec-2-enoyl-[acp]. (3R)-3-Hydroxydodecanoyl-[acyl-carrier protein] <=> trans-Dodec-2-enoyl-[acp] + H2O (R04965, EC 4.2.1.59). Catalysed by 3-hydroxyacyl-[acyl-carrier-protein] dehydratase: HYN59_13320; UDP-3-O-[3-hydroxymyristoyl] N-acetylglucosamine deacetylase / 3-hydroxyacyl-[acyl-carrier-protein] dehydratase: HYN59_12315.
20. trans-Dodec-2-enoyl-[acp] <=> Dodecanoyl-[acyl-carrier protein]. Dodecanoyl-[acyl-carrier protein] + NAD+ <=> trans-Dodec-2-enoyl-[acp] + NADH + H+ (R04724, EC 1.3.1.9). Catalysed by enoyl-[acyl-carrier protein] reductase / trans-2-enoyl-CoA reductase (NAD+): HYN59_11170; enoyl-[acyl-carrier protein] reductase II: HYN59_14135.
21. Dodecanoyl-[acyl-carrier protein] + Malonyl-[acyl-carrier protein] => 3-Oxotetradecanoyl-[acp]. Dodecanoyl-[acyl-carrier protein] + Malonyl-[acyl-carrier protein] <=> 3-Oxotetradecanoyl-[acp] + CO2 + Acyl-carrier protein (R04726, EC 2.3.1.179, 2.3.1.41). Catalysed by 3-oxoacyl-[acyl-carrier-protein] synthase I: HYN59_13315; 3-oxoacyl-[acyl-carrier-protein] synthase II: fabF.
22. 3-Oxotetradecanoyl-[acp] <=> (3R)-3-Hydroxytetradecanoyl-[acyl-carrier protein]. (3R)-3-Hydroxytetradecanoyl-[acyl-carrier protein] + NADP+ <=> 3-Oxotetradecanoyl-[acp] + NADPH + H+ (R04566, EC 1.1.1.100). Catalysed by 3-oxoacyl-[acyl-carrier protein] reductase: fabG, HYN59_17365.
23. (3R)-3-Hydroxytetradecanoyl-[acyl-carrier protein] <=> trans-Tetradec-2-enoyl-[acp]. (3R)-3-Hydroxytetradecanoyl-[acyl-carrier protein] <=> trans-Tetradec-2-enoyl-[acp] + H2O (R04568, EC 4.2.1.59). Catalysed by 3-hydroxyacyl-[acyl-carrier-protein] dehydratase: HYN59_13320; UDP-3-O-[3-hydroxymyristoyl] N-acetylglucosamine deacetylase / 3-hydroxyacyl-[acyl-carrier-protein] dehydratase: HYN59_12315.
24. trans-Tetradec-2-enoyl-[acp] <=> Tetradecanoyl-[acp]. Tetradecanoyl-[acp] + NAD+ <=> trans-Tetradec-2-enoyl-[acp] + NADH + H+ (R04966, EC 1.3.1.9). Catalysed by enoyl-[acyl-carrier protein] reductase / trans-2-enoyl-CoA reductase (NAD+): HYN59_11170; enoyl-[acyl-carrier protein] reductase II: HYN59_14135.
25. Tetradecanoyl-[acp] + Malonyl-[acyl-carrier protein] => 3-Oxohexadecanoyl-[acp]. Tetradecanoyl-[acp] + Malonyl-[acyl-carrier protein] <=> 3-Oxohexadecanoyl-[acp] + CO2 + Acyl-carrier protein (R04968, EC 2.3.1.179, 2.3.1.41). Catalysed by 3-oxoacyl-[acyl-carrier-protein] synthase I: HYN59_13315; 3-oxoacyl-[acyl-carrier-protein] synthase II: fabF.
26. 3-Oxohexadecanoyl-[acp] <=> (3R)-3-Hydroxypalmitoyl-[acyl-carrier protein]. (3R)-3-Hydroxypalmitoyl-[acyl-carrier protein] + NADP+ <=> 3-Oxohexadecanoyl-[acp] + NADPH + H+ (R04543, EC 1.1.1.100). Catalysed by 3-oxoacyl-[acyl-carrier protein] reductase: fabG, HYN59_17365.
27. (3R)-3-Hydroxypalmitoyl-[acyl-carrier protein] <=> trans-Hexadec-2-enoyl-[acp]. (3R)-3-Hydroxypalmitoyl-[acyl-carrier protein] <=> trans-Hexadec-2-enoyl-[acp] + H2O (R04544, EC 4.2.1.59). Catalysed by 3-hydroxyacyl-[acyl-carrier-protein] dehydratase: HYN59_13320; UDP-3-O-[3-hydroxymyristoyl] N-acetylglucosamine deacetylase / 3-hydroxyacyl-[acyl-carrier-protein] dehydratase: HYN59_12315.
28. trans-Hexadec-2-enoyl-[acp] <=> Hexadecanoyl-[acp]. Hexadecanoyl-[acp] + NAD+ <=> trans-Hexadec-2-enoyl-[acp] + NADH + H+ (R04969, EC 1.3.1.9). Catalysed by enoyl-[acyl-carrier protein] reductase / trans-2-enoyl-CoA reductase (NAD+): HYN59_11170; enoyl-[acyl-carrier protein] reductase II: HYN59_14135.

Reaction sequence 2 (genes listed for only part of it):
1. Acetyl-CoA <=> Malonyl-CoA. ATP + Acetyl-CoA + HCO3- <=> ADP + Orthophosphate + Malonyl-CoA (R00742, EC 6.4.1.2). Catalysed by acetyl-CoA carboxylase, biotin carboxylase subunit: accC (HYN59_03385); acetyl-CoA carboxylase carboxyl transferase subunit alpha: HYN59_09870; acetyl-CoA carboxylase carboxyl transferase subunit beta: accD (HYN59_07455); acetyl-CoA carboxylase biotin carboxyl carrier protein: accB (HYN59_03390).
2. Malonyl-CoA => Malonyl-[acyl-carrier protein]. Malonyl-CoA + Acyl-carrier protein <=> CoA + Malonyl-[acyl-carrier protein] (R01626, EC 2.3.1.39). Catalysed by [acyl-carrier-protein] S-malonyltransferase: fabD (HYN59_06870).
3. From the substrate of step 1: Acetyl-CoA => Acetyl-[acyl-carrier protein]. Reaction R01624. No gene is listed for this step.
4. Acetyl-[acyl-carrier protein] + Malonyl-[acyl-carrier protein] => Acetoacetyl-[acp]. Reaction R04355 (HYN59_13315, fabF), as in step 1 of reaction sequence 1.
  Alternative to steps 3-4: Acetyl-CoA + Malonyl-[acyl-carrier protein] => Acetoacetyl-[acp]. Acetyl-CoA + Malonyl-[acyl-carrier protein] <=> Acetoacetyl-[acp] + CoA + CO2 (R10707, EC 2.3.1.180). Catalysed by 3-oxoacyl-[acyl-carrier-protein] synthase III: HYN59_00685, HYN59_01515, HYN59_03395, HYN59_08375.

Further reactions:
  Hexadecanoic acid => Palmitoyl-CoA. ATP + Hexadecanoic acid + CoA <=> AMP + Palmitoyl-CoA + Diphosphate (R01280, EC 6.2.1.3). Catalysed by long-chain-fatty-acid---CoA ligase: HYN59_10695.
  Acyl-[acyl-carrier protein] + Malonyl-[acyl-carrier protein] => 3-Oxoacyl-[acyl-carrier protein]. Acyl-[acyl-carrier protein] + Malonyl-[acyl-carrier protein] <=> 3-Oxoacyl-[acyl-carrier protein] + CO2 + Acyl-carrier protein (R02768, EC 2.3.1.179, 2.3.1.41). Catalysed by 3-oxoacyl-[acyl-carrier-protein] synthase I: HYN59_13315; 3-oxoacyl-[acyl-carrier-protein] synthase II: fabF.
  3-Oxoacyl-[acyl-carrier protein] <=> (3R)-3-Hydroxyacyl-[acyl-carrier protein]. (3R)-3-Hydroxyacyl-[acyl-carrier protein] + NADP+ <=> 3-Oxoacyl-[acyl-carrier protein] + NADPH + H+ (R02767, EC 1.1.1.100). Catalysed by 3-oxoacyl-[acyl-carrier protein] reductase: fabG, HYN59_17365.
  (3R)-3-Hydroxyacyl-[acyl-carrier protein] <=> trans-2,3-Dehydroacyl-[acyl-carrier protein]. (3R)-3-Hydroxyacyl-[acyl-carrier protein] <=> trans-2,3-Dehydroacyl-[acyl-carrier protein] + H2O (R10208, EC 4.2.1.59). Catalysed by 3-hydroxyacyl-[acyl-carrier-protein] dehydratase: HYN59_13320; UDP-3-O-[3-hydroxymyristoyl] N-acetylglucosamine deacetylase / 3-hydroxyacyl-[acyl-carrier-protein] dehydratase: HYN59_12315.
  trans-2,3-Dehydroacyl-[acyl-carrier protein] <=> Acyl-[acyl-carrier protein]. Acyl-[acyl-carrier protein] + NAD+ <=> trans-2,3-Dehydroacyl-[acyl-carrier protein] + NADH + H+ (R01403, EC 1.3.1.9). Catalysed by enoyl-[acyl-carrier protein] reductase / trans-2-enoyl-CoA reductase (NAD+): HYN59_11170; enoyl-[acyl-carrier protein] reductase II: HYN59_14135.
  Hexadecanoyl-[acp] + Malonyl-[acyl-carrier protein] => 3-Oxostearoyl-[acp]. Hexadecanoyl-[acp] + Malonyl-[acyl-carrier protein] <=> 3-Oxostearoyl-[acp] + Acyl-carrier protein + CO2 (R07762, EC 2.3.1.179, 2.3.1.41). Catalysed by 3-oxoacyl-[acyl-carrier-protein] synthase I: HYN59_13315; 3-oxoacyl-[acyl-carrier-protein] synthase II: fabF.
  3-Oxostearoyl-[acp] <=> (3R)-3-Hydroxyoctadecanoyl-[acyl-carrier protein]. 3-Oxostearoyl-[acp] + NADPH + H+ <=> (3R)-3-Hydroxyoctadecanoyl-[acyl-carrier protein] + NADP+ (R07763, EC 1.1.1.100). Catalysed by 3-oxoacyl-[acyl-carrier protein] reductase: fabG, HYN59_17365.
  (3R)-3-Hydroxyoctadecanoyl-[acyl-carrier protein] <=> (2E)-Octadecenoyl-[acp]. (3R)-3-Hydroxyoctadecanoyl-[acyl-carrier protein] <=> (2E)-Octadecenoyl-[acp] + H2O (R07764, EC 2.3.1.-, 4.2.1.-). Catalysed by 3-hydroxyacyl-[acyl-carrier-protein] dehydratase: HYN59_13320.
  (2E)-Octadecenoyl-[acp] <=> Octadecanoyl-[acyl-carrier protein]. (2E)-Octadecenoyl-[acp] + NADH + H+ <=> Octadecanoyl-[acyl-carrier protein] + NAD+ (R07765, EC 1.3.1.9). Catalysed by enoyl-[acyl-carrier protein] reductase II: HYN59_14135.
  Octadecanoyl-[acyl-carrier protein] => Oleoyl-[acyl-carrier protein]. Octadecanoyl-[acyl-carrier protein] + 2 Reduced ferredoxin + Oxygen + 2 H+ <=> Oleoyl-[acyl-carrier protein] + 2 Oxidized ferredoxin + 2 H2O (R03370, EC 1.14.19.2). Catalysed by acyl-[acyl-carrier protein] desaturase: HYN59_05145.
  Hexadecanoyl-[acp] => Hexadecenoyl-[acyl-carrier protein]. Hexadecanoyl-[acp] + 2 Reduced ferredoxin + Oxygen + 2 H+ <=> Hexadecenoyl-[acyl-carrier protein] + 2 Oxidized ferredoxin + 2 H2O (R08161, EC 1.14.19.2). Catalysed by acyl-[acyl-carrier protein] desaturase: HYN59_05145.
  Long-chain fatty acid => Long-chain acyl-CoA. ATP + Long-chain fatty acid + CoA <=> AMP + Diphosphate + Long-chain acyl-CoA (R00390, EC 6.2.1.3). Catalysed by long-chain-fatty-acid---CoA ligase: HYN59_10695.

Other genes on the map:
  HYN59_03720: acyl carrier protein [K02078]
  HYN59_08370: acyl carrier protein [K02078]
  HYN59_13310: acyl carrier protein [K02078]

This pathway is Fatty acid biosynthesis - Flavobacterium album.
KEGG pathway falb00061
Class: Metabolism > Lipid metabolism

Modules complete in this genome:
  beta-Oxidation, acyl-CoA synthesis (M00086)
  Fatty acid biosynthesis, initiation (M00082)
  Fatty acid biosynthesis, elongation (M00083)
